One subsystem of EMBL GEMs Amphritea japonica ATCC BAA 1530 JAMM 1866, a genome-scale metabolic model of Amphritea japonica ATCC BAA 1530 JAMM 1866: 12 reactions and 15 genes.
The model file names no subsystems; reactions are grouped by the subsystem or pathway that their identifiers have in BiGG, VMH, KEGG or MetaCyc, so a group may be only a fragment of its pathway.

reaction | equation | compartment | EC | gene rule | PMID
Aspartate-semialdehyde dehydrogenase | L-Aspartate 4-semialdehyde + NADP+ + Phosphate <=> 4-Phospho-L-aspartate + H+ + NADPH | cytosol | 1.2.1.11 | WP_019622284.1 | -
Aspartate kinase | L-Aspartate + ATP <=> 4-Phospho-L-aspartate + ADP | cytosol | 2.7.2.4 | WP_019620696.1 | -
L-allo-threonine dehydrogenase | L-Allo-threonine + NADP+ <=> L-2-Amino-3-oxobutanoate + H+ + NADPH | cytosol | 1.1.1.381 | WP_019620079.1 | -
Dihydrodipicolinate synthase | L-Aspartate 4-semialdehyde + Pyruvate => 2,3-Dihydrodipicolinate + H+ + 2 H2O | cytosol | - | WP_019621649.1 | -
Dihydrodipicolinate reductase (NADPH) | 2,3-Dihydrodipicolinate + H+ + NADPH => NADP+ + 2,3,4,5-Tetrahydrodipicolinate | cytosol | 1.3.1.26 | WP_026340014.1 | -
Tetrahydrodipicolinate succinylase | H2O + Succinyl-CoA + 2,3,4,5-Tetrahydrodipicolinate => CoA + N-Succinyl-2-L-amino-6-oxoheptanedioate | cytosol | 2.3.1.117 | WP_019622622.1 | -
Succinyldiaminopimelate transaminase | 2-Oxoglutarate + N-Succinyl-LL-2,6-diaminoheptanedioate <=> L-Glutamate + N-Succinyl-2-L-amino-6-oxoheptanedioate | cytosol | 2.6.1.17 | WP_019621067.1 or WP_019622624.1 or WP_026340124.1 | -
Homoserine kinase | ATP + L-Homoserine => ADP + H+ + O-Phospho-L-homoserine | cytosol | 2.7.1.39 | WP_019621298.1 | -
Threonine synthase | H2O + O-Phospho-L-homoserine => Phosphate + L-Threonine | cytosol | 4.2.3.1 | WP_019620835.1 | -
Succinyl-diaminopimelate desuccinylase | H2O + N-Succinyl-LL-2,6-diaminoheptanedioate => LL-2,6-Diaminoheptanedioate + Succinate | cytosol | 3.5.1.18 | WP_019622621.1 | -
Diaminopimelate epimerase | LL-2,6-Diaminoheptanedioate <=> Meso-2,6-Diaminoheptanedioate | cytosol | 5.1.1.7 | WP_019623097.1 or WP_026340031.1 | -
Diaminopimelate decarboxylase | Meso-2,6-Diaminoheptanedioate + H+ => CO2 + L-Lysine | cytosol | 4.1.1.20 | WP_019621011.1 | -

Subsystem: Threonine and Lysine Metabolism